# Pentose and glucuronate interconversions - Tessaracoccus flavus
KEGG pathway tfl00040
Organism: Tessaracoccus flavus (Prokaryotes > Bacteria > Actinomycetota > Tessaracoccus)
Derived from the reference map by orthology, which does not show that the pathway is active here.
Class: Metabolism > Carbohydrate metabolism

Reactions:
- UDP-glucose <=> UDP-glucuronate. UDP-glucose + H2O + 2 NAD+ <=> UDP-glucuronate + 2 NADH + 2 H+ (R00286, EC 1.1.1.22). Catalysed by UDPglucose 6-dehydrogenase: RPIT_03895, RPIT_00495.
- D-Xylulose <=> D-Xylulose 5-phosphate. ATP + D-Xylulose <=> ADP + D-Xylulose 5-phosphate (R01639, EC 2.7.1.17). Catalysed by xylulokinase: RPIT_13275, RPIT_14740.
- D-Glucose 1-phosphate => UDP-glucose. UTP + D-Glucose 1-phosphate <=> Diphosphate + UDP-glucose (R00289, EC 2.7.7.9). Catalysed by UTP--glucose-1-phosphate uridylyltransferase: RPIT_11055.
- L-Xylulose <=> L-Xylulose 1-phosphate. ATP + L-Xylulose <=> ADP + L-Xylulose 1-phosphate (R01902, EC 2.7.1.5). Catalysed by rhamnulokinase: RPIT_11485.
- D-Xylose <=> D-Xylulose (R01432, EC 5.3.1.5). Catalysed by xylose isomerase: RPIT_14745.
- D-Ribulose 5-phosphate <=> D-Xylulose 5-phosphate (R01529, EC 5.1.3.1). Catalysed by ribulose-phosphate 3-epimerase: RPIT_06130.
- D-Arabinose <=> D-Ribulose (R01577, EC 5.3.1.3). Catalysed by L-fucose/D-arabinose isomerase: RPIT_11490.
- L-Arabinose <=> L-Ribulose (R01761, EC 5.3.1.4). Catalysed by L-arabinose isomerase: RPIT_08975.
- L-Ribulose 5-phosphate <=> D-Xylulose 5-phosphate (R05850, EC 5.1.3.4). Catalysed by L-ribulose-5-phosphate 4-epimerase: RPIT_08980.
